Thymidylate biosynthesis in Gordonibacter urolithinfaciens DSM 27213T

Genome GCF_900199375.1 (Actinomycetota); 4 of 7 orthologous groups present.

- NrdD, Anaerobic ribonucleoside-triphosphate reductase (COG1328; EC 1.1.98.6): BN3560_RS05465 (WP_096227300.1, 814 aa), BN3560_RS09395 (WP_096227846.1, 775 aa)
- Dut, dUTP pyrophosphatase (dUTPase) (COG0756; EC 3.6.1.23): BN3560_RS00180 (WP_172623270.1, 148 aa)
- ThyX, Thymidylate synthase, FAD-dependent (COG1351; EC 2.1.1.148): BN3560_RS11575 (WP_096228162.1, 226 aa)
- Tmk, Thymidylate kinase (COG0125; EC 2.7.4.9): BN3560_RS11660 (WP_096228177.1, 313 aa)
Not found in this genome: Dcd (COG0717), Dut2 (COG4508), ThyA (COG0207)
